L-kynurenine degradation in Lysobacter silvisoli

Class: Amino-acid degradation. Proteins placed by automatic annotation (unreviewed entries).

Sub-pathway: L-alanine and anthranilate from L-kynurenine
Step 1 of 1: kynureninase (EC 3.7.1.3). Genes: kynU (DX914_04600, A0A371K3G9)
  3-hydroxy-L-kynurenine + H2O = 3-hydroxyanthranilate + L-alanine + H(+) [RHEA:25143]
  L-kynurenine + H2O = anthranilate + L-alanine + H(+) [RHEA:16813]
